# Histidine metabolism - Cucumis melo (muskmelon)
KEGG pathway cmo00340
Organism: Cucumis melo (muskmelon) (Eukaryotes > Plants > Eudicots > Cucumber family)
Genes are placed on KEGG's reference pathway by orthology. The organism may not use every step.
Class: Metabolism > Amino acid metabolism

[Histidine biosynthesis, PRPP => histidine (module M00026, complete in this genome)]
1. 5-Phospho-alpha-D-ribose 1-diphosphate <=> 1-(5-Phospho-D-ribosyl)-ATP. 1-(5-Phospho-D-ribosyl)-ATP + Diphosphate <=> ATP + 5-Phospho-alpha-D-ribose 1-diphosphate (R01071, EC 2.4.2.17). Catalysed by ATP phosphoribosyltransferase: 103488850.
2. 1-(5-Phospho-D-ribosyl)-ATP => Phosphoribosyl-AMP. 1-(5-Phospho-D-ribosyl)-ATP + H2O <=> Phosphoribosyl-AMP + Diphosphate (R04035, EC 3.6.1.31). Catalysed by phosphoribosyl-AMP cyclohydrolase / phosphoribosyl-ATP pyrophosphohydrolase: 103503018.
3. Phosphoribosyl-AMP => 5-(5-Phospho-D-ribosylaminoformimino)-1-(5-phosphoribosyl)-imidazole-4-carboxamide. Phosphoribosyl-AMP + H2O <=> 5-(5-Phospho-D-ribosylaminoformimino)-1-(5-phosphoribosyl)-imidazole-4-carboxamide (R04037, EC 3.5.4.19). Catalysed by phosphoribosyl-AMP cyclohydrolase / phosphoribosyl-ATP pyrophosphohydrolase: 103503018.
4. 5-(5-Phospho-D-ribosylaminoformimino)-1-(5-phosphoribosyl)-imidazole-4-carboxamide <=> N-(5'-Phospho-D-1'-ribulosylformimino)-5-amino-1-(5''-phospho-D-ribosyl)-4-imidazolecarboxamide (R04640, EC 5.3.1.16). Catalysed by phosphoribosylformimino-5-aminoimidazole carboxamide ribotide isomerase: 103498684.
5. N-(5'-Phospho-D-1'-ribulosylformimino)-5-amino-1-(5''-phospho-D-ribosyl)-4-imidazolecarboxamide => D-erythro-1-(Imidazol-4-yl)glycerol 3-phosphate. N-(5'-Phospho-D-1'-ribulosylformimino)-5-amino-1-(5''-phospho-D-ribosyl)-4-imidazolecarboxamide + L-Glutamine <=> D-erythro-1-(Imidazol-4-yl)glycerol 3-phosphate + 1-(5'-Phosphoribosyl)-5-amino-4-imidazolecarboxamide + L-Glutamate (R04558, EC 4.3.2.10). Catalysed by imidazole glycerol-phosphate synthase: 103490133.
6. D-erythro-1-(Imidazol-4-yl)glycerol 3-phosphate => 3-(Imidazol-4-yl)-2-oxopropyl phosphate. D-erythro-1-(Imidazol-4-yl)glycerol 3-phosphate <=> 3-(Imidazol-4-yl)-2-oxopropyl phosphate + H2O (R03457, EC 4.2.1.19). Catalysed by imidazoleglycerol-phosphate dehydratase: 103489667.
7. 3-(Imidazol-4-yl)-2-oxopropyl phosphate <=> L-Histidinol phosphate. L-Histidinol phosphate + 2-Oxoglutarate <=> 3-(Imidazol-4-yl)-2-oxopropyl phosphate + L-Glutamate (R03243, EC 2.6.1.9). Catalysed by histidinol-phosphate aminotransferase: 103500052.
8. L-Histidinol phosphate => L-Histidinol. L-Histidinol phosphate + H2O <=> L-Histidinol + Orthophosphate (R03013, EC 3.1.3.15). Catalysed by inositol-phosphate phosphatase / L-galactose 1-phosphate phosphatase / histidinol-phosphatase: 103499699.
9. L-Histidinol => L-Histidinal. L-Histidinol + NAD+ <=> L-Histidinal + NADH + H+ (R03012, EC 1.1.1.23). Catalysed by histidinol dehydrogenase: 103488509.
10. L-Histidinal => L-Histidine. L-Histidinal + H2O + NAD+ <=> L-Histidine + NADH + H+ (R01163, EC 1.1.1.23). Catalysed by histidinol dehydrogenase: 103488509.

[Further reactions]
- Imidazole-4-acetaldehyde => Imidazole-4-acetate. Imidazole-4-acetaldehyde + NAD+ + H2O <=> Imidazole-4-acetate + NADH + H+ (R04065, EC 1.2.1.3). Catalysed by aldehyde dehydrogenase (NAD+): 103496058, 103493917, 103487598, 103491518, 103494364, 103487599; aldehyde dehydrogenase family 7 member A1: 103500684.
- Carnosine => beta-Alanyl-N(pi)-methyl-L-histidine. S-Adenosyl-L-methionine + Carnosine <=> S-Adenosyl-L-homocysteine + beta-Alanyl-N(pi)-methyl-L-histidine (R02144, EC 2.1.1.22). Catalysed by carnosine N-methyltransferase: 103502495.

[Modules complete in this genome]
- Histidine biosynthesis, PRPP => histidine (M00026)
